One subsystem of EMBL GEMs Vibrio tritonius JCM 16456, a genome-scale metabolic model of Vibrio tritonius JCM 16456: 9 reactions and 14 genes.
The model file names no subsystems; reactions are grouped by the subsystem or pathway that their identifiers have in BiGG, VMH, KEGG or MetaCyc, so a group may be only a fragment of its pathway.

reaction | equation | compartment | EC | gene rule | PMID
Alanine racemase | L-Alanine ⇌ D-Alanine | cytosol | 5.1.1.1 | WP_068711776.1 or WP_068716547.1 | -
D-Amino acid dehydrogenase | D-Alanine + FAD + H2O → FADH2 + Ammonium + Pyruvate | cytosol | 1.4.99.1 | WP_068714697.1 | -
L-alanine transaminase | 2-Oxoglutarate + L-Alanine ⇌ L-Glutamate + Pyruvate | cytosol | 2.6.1.2 | WP_068712845.1 or WP_068713533.1 | -
Aspartate transaminase | 2-Oxoglutarate + L-Aspartate ⇌ L-Glutamate + Oxaloacetate | cytosol | 2.6.1.1 | WP_068713494.1 or WP_068713788.1 or WP_068714572.1 | -
Aspartate semialdehyde dehydrogenase  irreversible | 4-Phospho-L-aspartate + H+ + NADPH → L-Aspartate 4-semialdehyde + NADP+ + Phosphate | cytosol | 1.2.1.11 | WP_068712775.1 | -
L-asparaginase | L-Asparagine + H2O → L-Aspartate + Ammonium | periplasm | 3.5.1.38 | WP_068714188.1 | -
L-asparaginase | L-Asparagine + H2O → L-Aspartate + Ammonium | cytosol | 3.5.1.38 | WP_068714188.1 or WP_068715333.1 | -
Asparagine synthase (glutamine-hydrolysing) | L-Aspartate + ATP + L-Glutamine + H2O → AMP + L-Asparagine + L-Glutamate + H+ + Diphosphate | cytosol | 6.3.5.4 | WP_068713887.1 or WP_068714279.1 | -
L-aspartase | L-Aspartate → Fumarate + Ammonium | cytosol | 4.3.1.1 | WP_068715501.1 | -

Subsystem: Alanine and Aspartate Metabolism